Organism: Oreochromis niloticus. Proteins placed by automatic annotation (unreviewed entries).

Other members. Genes: nae1 (I3J4P7), LOC100698283 (I3KJS1), uba3 (I3KWZ3)

Pathway: protein neddylation (protein modification) in Oreochromis niloticus.
